Organism: Formicarius rufipectus. Proteins placed by automatic annotation (unreviewed entries).

Sub-pathway: 7,8-dihydroneopterin triphosphate from GTP
Step 1 of 1: GTP cyclohydrolase I (EC 3.5.4.16). Genes: Gch1 (FORRUF_R11413, A0A7L0MZS6)
  GTP + H2O = 7,8-dihydroneopterin 3'-triphosphate + formate + H(+) [RHEA:17473]

Pathway: 7,8-dihydroneopterin triphosphate biosynthesis (cofactor biosynthesis) in Formicarius rufipectus.
